Nucleotide interconversion in Lachnospiraceae nov ERR1204046
Subsystem of AGORA2 Lachnospiraceae nov ERR1204046, a genome-scale metabolic model of Lachnospiraceae nov ERR1204046, version 2.01. It holds 37 reactions and 23 genes.
Reactions are grouped by the subsystem they have in other AGORA2 strains.

1. Adenylate Kinase, EC 2.7.4.3
   AMP + ATP <-> 2 ADP  (cytoplasm)
   Genes: ERR1204046.contigs.RAST.CDS.3162
   Rhea 12976; KEGG R00127; MetaNetX MNXR95450

2. adenylate kinase (Inorganic triphosphate), EC 2.7.4.3
   AMP + triphosphate(5-) <-> ADP + Diphosphate  (cytoplasm)
   Genes: ERR1204046.contigs.RAST.CDS.3162
   MetaNetX MNXR480

3. ADPribose Diphosphatase, EC 3.6.1.13
   ADPribose + H2O -> AMP + 2 H+ + alpha-D-Ribose 5-phosphate  (cytoplasm)
   Genes: ERR1204046.contigs.RAST.CDS.2863
   MetaNetX MNXR95480

4. Adenylosuccinate Synthase, EC 6.3.4.4
   L-aspartate + GTP + IMP -> N6-(1,2-Dicarboxyethyl)-AMP + GDP + 2 H+ + phosphate  (cytoplasm)
   Genes: ERR1204046.contigs.RAST.CDS.2869
   Rhea 15756; KEGG R01135; MetaNetX MNXR95495

5. 3, 5-Bisphosphate Nucleotidase, EC 3.1.3.7, 3.1.3.97
   H2O + adenosine 3,5-bismonophosphate(4-) -> AMP + phosphate  (cytoplasm)
   Rhea 10043; KEGG R00188; MetaNetX MNXR96321

6. ATPcytidine 5-Phosphotransferase, EC 2.7.1.213, 2.7.1.48
   ATP + Cytidine -> ADP + CMP + H+  (cytoplasm)
   Genes: ERR1204046.contigs.RAST.CDS.1108 or ERR1204046.contigs.RAST.CDS.2896
   Rhea 24677; KEGG R00513; MetaNetX MNXR97041

7. cytidine kinase (GTP), EC 2.7.1.213, 2.7.1.48
   Cytidine + GTP -> CMP + GDP + H+  (cytoplasm)
   Genes: ERR1204046.contigs.RAST.CDS.1108 or ERR1204046.contigs.RAST.CDS.2896
   Rhea 28165; KEGG R00517; MetaNetX MNXR97042

8. ITPcytidine 5-phosphotransferase, EC 2.7.4.14
   Cytidine + ITP(3-) -> CMP + H+ + IDP(3-)  (cytoplasm)
   Genes: ERR1204046.contigs.RAST.CDS.650 or ERR1204046.contigs.RAST.CDS.3296 or ERR1204046.contigs.RAST.CDS.1646 or ERR1204046.contigs.RAST.CDS.3055
   MetaNetX MNXR73711

9. Cytidylate Kinase (CMP), EC 2.7.4.14, 2.7.4.25
   ATP + CMP <-> ADP + CDP  (cytoplasm)
   Genes: ERR1204046.contigs.RAST.CDS.3055 or ERR1204046.contigs.RAST.CDS.650 or ERR1204046.contigs.RAST.CDS.3296 or ERR1204046.contigs.RAST.CDS.1646
   Rhea 11603; KEGG R00512; MetaNetX MNXR97047

10. Nucleoside-Diphosphate Kinase (ATP:CDP), EC 2.7.4.6
   ATP + CDP <-> ADP + CTP  (cytoplasm)
   Rhea 25240; KEGG R00570; MetaNetX MNXR101936

11. ribonucleoside-triphosphate reductase (CTP), EC 1.17.4.2
   CTP + Reduced thioredoxin -> dCTP + H2O + Oxidized thioredoxin  (cytoplasm)
   Genes: ERR1204046.contigs.RAST.CDS.3129 or ERR1204046.contigs.RAST.CDS.1012
   KEGG R02022; MetaNetX MNXR104076

12. Cytidylate Kinase (dCMP), EC 2.7.4.13, 2.7.4.14, 2.7.4.25
   ATP + dCMP <-> ADP + dCDP  (cytoplasm)
   Genes: ERR1204046.contigs.RAST.CDS.650 or ERR1204046.contigs.RAST.CDS.3296 or ERR1204046.contigs.RAST.CDS.1646 or ERR1204046.contigs.RAST.CDS.3055
   Rhea 25097; KEGG R01665; MetaNetX MNXR97053

13. Deoxyguanylate Kinase (dGMP:ATP), EC 2.7.4.12, 2.7.4.13, 2.7.4.8
   ATP + dGMP <-> ADP + dGDP  (cytoplasm)
   Genes: ERR1204046.contigs.RAST.CDS.728 or ERR1204046.contigs.RAST.CDS.2851
   Rhea 12700; KEGG R02090; MetaNetX MNXR97320

14. Deoxyuridine Phosphorylase, EC 2.4.2.1, 2.4.2.2, 2.4.2.3, 2.4.2.4
   Deoxyuridine + phosphate <-> 2-Deoxy-D-ribose 1-phosphate + uracil  (cytoplasm)
   Genes: ERR1204046.contigs.RAST.CDS.1017
   Rhea 22827; KEGG R02484; MetaNetX MNXR97818

15. Guanosine ribohydrolase, EC 3.2.2.1
   Guanosine + H2O -> Guanine + D-ribose  (cytoplasm)
   Genes: ERR1204046.contigs.RAST.CDS.473
   MetaNetX MNXR69180

16. IMP Dehydrogenase, EC 1.1.1.205
   H2O + IMP + NAD+ -> H+ + NADH + Xanthosine 5-phosphate  (cytoplasm)
   Genes: ERR1204046.contigs.RAST.CDS.1363 or ERR1204046.contigs.RAST.CDS.2718
   Rhea 11711; KEGG R01130; MetaNetX MNXR100830

17. GMP Synthase, EC 6.3.5.2
   ATP + L-glutamine + H2O + Xanthosine 5-phosphate -> AMP + L-glutamate + GMP + 2 H+ + Diphosphate  (cytoplasm)
   Genes: ERR1204046.contigs.RAST.CDS.24 or ERR1204046.contigs.RAST.CDS.3446
   Rhea 11683; KEGG R01231; MetaNetX MNXR100384

18. Guanylate Kinase (GMP:ATP), EC 2.7.4.8
   ATP + GMP <-> ADP + GDP  (cytoplasm)
   Genes: ERR1204046.contigs.RAST.CDS.2851 or ERR1204046.contigs.RAST.CDS.728
   Rhea 20783; KEGG R00332; MetaNetX MNXR100144

19. guanylate kinase (GMPdATP), EC 2.7.4.8
   dATP + GMP <-> dADP + GDP  (cytoplasm)
   Genes: ERR1204046.contigs.RAST.CDS.728 or ERR1204046.contigs.RAST.CDS.2851
   MetaNetX MNXR69139

20. ATP:AMP Phosphotransferase Ec:2.7.4.11
   ATP + dAMP(2-) <-> ADP + dADP  (cytoplasm)
   Genes: ERR1204046.contigs.RAST.CDS.3162
   MetaNetX MNXR68634

21. Inosine hydrolase, EC 3.2.2.8
   H2O + Inosine -> Hypoxanthine + D-ribose  (cytoplasm)
   Genes: ERR1204046.contigs.RAST.CDS.473
   MetaNetX MNXR69281

22. hypoxanthine dehydrogenase, EC 1.17.1.4
   H2O + Hypoxanthine + NAD+ -> H+ + NADH + Xanthine  (cytoplasm)
   Genes: ERR1204046.contigs.RAST.CDS.2799
   Rhea 24673; KEGG R01768; MetaNetX MNXR100747

23. Purine-Nucleoside Phosphorylase (Xanthosine), EC 2.4.2.-, 2.4.2.1
   phosphate + xanthosine <-> alpha-D-Ribose 1-phosphate + Xanthine  (cytoplasm)
   Genes: ERR1204046.contigs.RAST.CDS.1017
   Rhea 27641; KEGG R02297; MetaNetX MNXR103349

24. Purine-Nucleoside Phosphorylase (Adenosine), EC 2.4.2.1
   Adenosine + phosphate <-> Adenine + alpha-D-Ribose 1-phosphate  (cytoplasm)
   Genes: ERR1204046.contigs.RAST.CDS.1017
   Rhea 27645; KEGG R01561; MetaNetX MNXR103343

25. adenine deaminase, EC 3.5.4.2
   Adenine + H2O + H+ -> Hypoxanthine + Ammonium  (cytoplasm)
   Genes: ERR1204046.contigs.RAST.CDS.1939
   Rhea 23691; KEGG R01244; MetaNetX MNXR95443

26. Nucleoside-Diphosphate Kinase (ATP:GDP), EC 2.7.4.6
   ATP + GDP <-> ADP + GTP  (cytoplasm)
   Rhea 27689; KEGG R00330; MetaNetX MNXR96119

27. Nucleoside-Diphosphate Kinase (ATP:UDP), EC 2.7.4.6
   ATP + UDP <-> ADP + UTP  (cytoplasm)
   Rhea 25101; KEGG R00156; MetaNetX MNXR101935

28. CTP Synthase (NH3), EC 6.3.4.2
   ATP + Ammonium + UTP -> ADP + CTP + 2 H+ + phosphate  (cytoplasm)
   Genes: ERR1204046.contigs.RAST.CDS.2753
   Rhea 16600; KEGG R00571; MetaNetX MNXR96944

29. UTPcytidine 5-phosphotransferase, EC 2.7.1.48
   Cytidine + UTP -> CMP + H+ + UDP  (cytoplasm)
   Genes: ERR1204046.contigs.RAST.CDS.1108 or ERR1204046.contigs.RAST.CDS.2896
   MetaNetX MNXR73672

30. ribonucleoside-triphosphate reductase (UTP), EC 1.17.4.2
   Reduced thioredoxin + UTP -> dUTP + H2O + Oxidized thioredoxin  (cytoplasm)
   Genes: ERR1204046.contigs.RAST.CDS.3129 or ERR1204046.contigs.RAST.CDS.1012
   KEGG R02023; MetaNetX MNXR104079

31. ribonucleoside-triphosphate reductase (ATP), EC 1.17.4.2
   ATP + Reduced thioredoxin -> dATP + H2O + Oxidized thioredoxin  (cytoplasm)
   Genes: ERR1204046.contigs.RAST.CDS.3129 or ERR1204046.contigs.RAST.CDS.1012
   KEGG R02014; MetaNetX MNXR104070

32. ribonucleoside-triphosphate reductase (GTP), EC 1.17.4.2
   GTP + Reduced thioredoxin -> dGTP + H2O + Oxidized thioredoxin  (cytoplasm)
   Genes: ERR1204046.contigs.RAST.CDS.3129 or ERR1204046.contigs.RAST.CDS.1012
   KEGG R02020; MetaNetX MNXR104073

33. Thymidylate Synthase, EC 2.1.1.45
   dUMP + 5,10-Methylenetetrahydrofolate -> 7,8-Dihydrofolate + dTMP  (cytoplasm)
   Genes: ERR1204046.contigs.RAST.CDS.2961
   KEGG R02101; MetaNetX MNXR104889

34. DTMP Kinase, EC 2.7.4.12, 2.7.4.13, 2.7.4.9
   ATP + dTMP -> ADP + dTDP  (cytoplasm)
   Rhea 13520; KEGG R02094; MetaNetX MNXR97804

35. Nucleoside-Diphosphate Kinase (ATP:dTDP), EC 2.7.4.6
   ATP + dTDP <-> ADP + dTTP  (cytoplasm)
   Rhea 27685; KEGG R02093; MetaNetX MNXR101937

36. UMP Kinase, EC 2.7.4.14, 2.7.4.22, 2.7.4.4
   ATP + UMP <-> ADP + UDP  (cytoplasm)
   KEGG R00158; MetaNetX MNXR105118

37. Xanthosine hydrolase, EC 3.2.2.8
   H2O + xanthosine -> D-ribose + Xanthine  (cytoplasm)
   Genes: ERR1204046.contigs.RAST.CDS.473
   MetaNetX MNXR70077